MapMan bin: Vesicle trafficking > endocytic trafficking > Retromer-mediated protein recycling > Retromer complex > component VPS29
Species: Carpinus fangiana
Database: MapMan bin assignment (PLAZA 5.0)
Identifier: 22.4.2.1.2
Parent bin: Vesicle trafficking > endocytic trafficking > Retromer-mediated protein recycling > Retromer complex

Genes assigned to this bin (1):
- Cfa018968
